Organism: Macaca mulatta

Ligands in cell-cell communication lists:
1. GCG: listed by ConnectomeDB2025; inferred from the human pair; PMID 11116211, 15528268, 7937318, 8404634

Receptor: GLP1R